Amino acid metabolism > degradation > aromatic amino acid > aromatic amino acid decarboxylase
Carica papaya, MapMan bin assignment (PLAZA 5.0)

Identifier: 4.2.8.3
Parent bin: Amino acid metabolism > degradation > aromatic amino acid

Genes assigned to this bin (4):
Cpa.g.c28458 Cpa.g.sc34.65 Cpa.g.sc51.70 Cpa.g.sc87.42
